# Tspan17
Organism: Rattus norvegicus (translated from human by orthology)
Identifier: A0A0G2JZH6

Regulation collected from pathway and interaction resources:
1. Adam10 acts on Tspan17 [CellTalkDB, Cellinker; PMID 23035126]